Organism: Lentibacillus persicus. Proteins placed by automatic annotation (unreviewed entries).

Sub-pathway: (S)-3-hydroxy-3-methylglutaryl-CoA from (R)-mevalonate
Step 1 of 1: hydroxymethylglutaryl-CoA reductase (EC 1.1.1.88). Genes: SAMN05216238_101118 (A0A1I1RYK7), SAMN05216238_109163 (A0A1I1YGD8)
  (R)-mevalonate + 2 NAD(+) + CoA = (3S)-3-hydroxy-3-methylglutaryl-CoA + 2 NADH + 2 H(+) [RHEA:14833]

Pathway: (R)-mevalonate degradation (metabolic intermediate metabolism) in Lentibacillus persicus.
